One subsystem of Path2Models BMID000000141975, a genome-scale metabolic model of Pseudogulbenkiania sp. (strain NH8B): 30 reactions and 30 genes.
The model assigns no subsystems; reactions are grouped by the KEGG pathway of their KEGG reaction, so a group may be only a fragment of its pathway. Arrows are two-way because the pipeline did not curate directions.

1. 5-phosphoribosylamine:diphosphate phospho-alpha-D-ribosyltransferase (glutamate-amidating), EC 2.4.2.14
   H2O + L-glutamine zwitterion + 5-phosphoribosyl diphosphate <-> diphosphate(3-) + 5-phosphonato-D-ribosylaminium(1-) + L-glutamate  (intracellular)
   Genes: NH8B_2637
   KEGG R01072

2. hydrogen-carbonate:L-glutamine amido-ligase (ADP-forming, carbamate-phosphorylating), EC 6.3.5.5
   H2O + 2 ATP + L-glutamine zwitterion + bicarbonate <-> 2 H(+) + carbamoyl phosphate(2-) + 2 ADP + L-glutamate + phosphate  (intracellular)
   Genes: NH8B_3497 or NH8B_3499
   KEGG R00575

3. carbamoyl-phosphate:L-aspartate carbamoyltransferase, EC 2.1.3.2
   H(+) + N-carbamoyl-L-aspartate(2-) + phosphate <-> carbamoyl phosphate(2-) + L-aspartate(1-)  (intracellular)
   Genes: NH8B_4063 or NH8B_4064
   KEGG R01397

4. IMP:L-aspartate ligase (GDP-forming), EC 6.3.4.4
   H(+) + IMP(2-) + L-aspartate(1-) + GTP <-> 2 H(+) + GDP(2-) + N(6)-(1,2-dicarboxylatoethyl)-AMP(4-) + phosphate  (intracellular)
   Genes: NH8B_3147
   KEGG R01135

5. N6-(1,2-dicarboxyethyl)AMP AMP-lyase (fumarate-forming), EC 4.3.2.2
   AMP + fumarate(2-) <-> N(6)-(1,2-dicarboxylatoethyl)-AMP(4-)  (intracellular)
   Genes: NH8B_3520
   KEGG R01083

6. L-aspartate:L-glutamine amido-ligase (AMP-forming), EC 6.3.5.4
   H2O + ATP + L-glutamine zwitterion + L-aspartate(1-) <-> H(+) + diphosphate(3-) + AMP + L-asparagine zwitterion + L-glutamate  (intracellular)
   Genes: NH8B_2360 or NH8B_2958 or NH8B_3310 or NH8B_3564 or NH8B_3565
   KEGG R00578

7. L-Asparagine amidohydrolase, EC 3.5.1.1, 3.5.1.38, 3.5.5.4
   NH4(+) + L-aspartate(1-) <-> L-asparagine zwitterion + H2O  (intracellular)
   Genes: NH8B_2958 or NH8B_3310 or NH8B_2360
   KEGG R00485

8. L-aspartate:ammonia ligase (AMP-forming), EC 6.3.1.1, 6.3.5.4
   H(+) + diphosphate(3-) + AMP + L-asparagine zwitterion <-> NH4(+) + ATP + L-aspartate(1-)  (intracellular)
   Genes: NH8B_2360 or NH8B_2958 or NH8B_3310
   KEGG R00483

9. L-Aspartic acid:oxygen oxidoreductase (deaminating), EC 1.4.3.15, 1.4.3.16, 1.4.3.2
   H2O + dioxygen + L-aspartate(1-) <-> NH4(+) + hydrogen peroxide + oxaloacetate  (intracellular)
   Genes: NH8B_3044
   KEGG R00357

10. L-Aspartate ammonia-lyase, EC 3.5.1.38, 4.3.1.1
   NH4(+) + fumarate(2-) <-> L-aspartate(1-)  (intracellular)
   Genes: NH8B_0222
   KEGG R00490

11. L-Citrulline:L-aspartate ligase (AMP-forming), EC 6.3.4.5
   H(+) + diphosphate(3-) + AMP + (N(omega)-L-arginino)succinate(1-) <-> L-citrulline zwitterion + ATP + L-aspartate(1-)  (intracellular)
   Genes: NH8B_2584
   KEGG R01954

12. L-alanine:oxaloacetate aminotransferase, EC 2.6.1.12
   pyruvate + L-aspartate(1-) <-> L-alanine zwitterion + oxaloacetate  (intracellular)
   Genes: NH8B_2310 or NH8B_3380
   KEGG R00400

13. L-Alanine:2-oxoglutarate aminotransferase, EC 2.6.1.2
   pyruvate + L-glutamate <-> 2-oxoglutarate + L-alanine zwitterion  (intracellular)
   Genes: NH8B_3380 or NH8B_2310
   KEGG R00258

14. L-Glutamate:NADP+ oxidoreductase (transaminating), EC 1.4.1.13
   H(+) + 2-oxoglutarate + L-glutamine zwitterion + NADPH <-> NADP(+) + 2 L-glutamate  (intracellular)
   Genes: NH8B_3564 or NH8B_3565 or NH8B_3110 or NH8B_2360
   KEGG R00114

15. L-glutamate:NAD+ oxidoreductase (transaminating), EC 1.4.1.14
   H(+) + NADH(2-) + 2-oxoglutarate + L-glutamine zwitterion <-> NAD(+) + 2 L-glutamate  (intracellular)
   Genes: NH8B_3564 or NH8B_3565 or NH8B_3110 or NH8B_2360
   KEGG R00093

16. L-glutamate:NAD+ oxidoreductase (deaminating), EC 1.4.1.2, 1.4.1.3, 1.4.1.4
   H2O + NAD(+) + L-glutamate <-> H(+) + NADH(2-) + NH4(+) + 2-oxoglutarate  (intracellular)
   Genes: NH8B_3110 or NH8B_3564 or NH8B_3565
   KEGG R00243

17. 4-aminobutanoate:2-oxoglutarate aminotransferase, EC 2.6.1.19
   4-oxobutanoate + L-glutamate <-> 4-aminobutanoate + 2-oxoglutarate  (intracellular)
   Genes: NH8B_0450
   KEGG R01648

18. 4-aminobutyrate transaminase (pyruvate dependent), EC 2.6.1.-, 2.6.1.96
   4-oxobutanoate + L-alanine zwitterion <-> 4-aminobutanoate + pyruvate  (intracellular)
   Genes: NH8B_0450
   KEGG R10178

19. L-Alanine:NAD+ oxidoreductase (deaminating), EC 1.4.1.1
   H2O + L-alanine zwitterion + NAD(+) <-> H(+) + NADH(2-) + NH4(+) + pyruvate  (intracellular)
   Genes: NH8B_2310 or NH8B_3380
   KEGG R00396

20. Succinate-semialdehyde:NAD+ oxidoreductase, EC 1.2.1.16, 1.2.1.24
   2 H(+) + NADH(2-) + succinate(2-) <-> 4-oxobutanoate + H2O + NAD(+)  (intracellular)
   Genes: NH8B_0449 or NH8B_2538
   KEGG R00713

21. (S)-1-pyrroline-5-carboxylate:NAD+ oxidoreductase, EC 1.5.1.-, 1.5.1.12
   2 H2O + (S)-1-pyrroline-5-carboxylate + NAD(+) <-> H(+) + NADH(2-) + L-glutamate  (intracellular)
   Genes: NH8B_3038
   KEGG R00707

22. L-Glutamate:ammonia ligase (ADP-forming), EC 6.3.1.2
   H(+) + L-glutamine zwitterion + ADP + phosphate <-> NH4(+) + ATP + L-glutamate  (intracellular)
   Genes: NH8B_0203 or NH8B_0527 or NH8B_0801 or NH8B_2308 or NH8B_2751 or NH8B_0386
   KEGG R00253

23. L-Glutamine amidohydrolase, EC 1.4.1.13, 1.4.7.1, 3.5.1.2, 3.5.1.38, 4.3.3.6, 6.3.5.4, 6.3.5.5
   H2O + L-glutamine zwitterion <-> NH4(+) + L-glutamate  (intracellular)
   Genes: NH8B_0386 or NH8B_0203 or NH8B_0527 or NH8B_0801 or NH8B_2308 or NH8B_2751
   KEGG R00256

24. (S)-1-pyrroline-5-carboxylate:NADP+ oxidoreductase, EC 1.5.1.12
   2 H2O + (S)-1-pyrroline-5-carboxylate + NADP(+) <-> H(+) + NADPH + L-glutamate  (intracellular)
   Genes: NH8B_3038
   KEGG R00708

25. L-glutamine:D-fructose-6-phosphate isomerase (deaminating), EC 2.6.1.16
   L-glutamine zwitterion + beta-D-fructofuranose 6-phosphate(2-) <-> 2-ammonio-2-deoxy-D-glucopyranose 6-phosphate(1-) + L-glutamate  (intracellular)
   Genes: NH8B_3784
   KEGG R00768

26. L-Glutamate:NADP+ oxidoreductase (deaminating), EC 1.4.1.13, 1.4.1.2, 1.4.1.3, 1.4.1.4
   H2O + NADP(+) + L-glutamate <-> H(+) + NH4(+) + 2-oxoglutarate + NADPH  (intracellular)
   Genes: NH8B_3110 or NH8B_3564 or NH8B_3565
   KEGG R00248

27. L-Aspartate:2-oxoglutarate aminotransferase, EC 2.6.1.1
   oxaloacetate + L-glutamate <-> 2-oxoglutarate + L-aspartate(1-)  (intracellular)
   Genes: NH8B_3380
   KEGG R00355

28. Succinate-semialdehyde:NADP+ oxidoreductase, EC 1.2.1.16, 1.2.1.79
   2 H(+) + succinate(2-) + NADPH <-> 4-oxobutanoate + H2O + NADP(+)  (intracellular)
   Genes: NH8B_0449 or NH8B_2538
   KEGG R00714

29. L-Alanine:glyoxylate aminotransferase, EC 2.6.1.44
   pyruvate + glycine <-> L-alanine zwitterion + glyoxylate  (intracellular)
   Genes: NH8B_2310 or NH8B_3380
   KEGG R00369

30. 2-(Nomega-L-arginino)succinate arginine-lyase (fumarate-forming), EC 4.3.2.1
   L-argininium(1+) + fumarate(2-) <-> (N(omega)-L-arginino)succinate(1-)  (intracellular)
   Genes: NH8B_0093
   KEGG R01086

Genes: NH8B_2637, NH8B_3520, NH8B_3147, NH8B_3497, NH8B_3499, NH8B_4063, NH8B_4064, NH8B_2360, NH8B_2958, NH8B_3310, NH8B_3564, NH8B_3565, NH8B_3044, NH8B_2584, NH8B_0222, NH8B_0093, NH8B_3380, NH8B_2310, NH8B_0449, NH8B_2538, NH8B_3110, NH8B_0450, NH8B_0203, NH8B_0527, NH8B_0801, NH8B_2308, NH8B_2751, NH8B_0386, NH8B_3038, NH8B_3784

Subsystem: Alanine, aspartate and glutamate metabolism